Fatty acid degradation - Methanofollis aquaemaris
KEGG pathway maqe00071
Organism: Methanofollis aquaemaris (Prokaryotes > Archaea > Methanobacteriota > Methanofollis)
The steps and any description are KEGG's general ones. This genome's genes are matched to them by orthology.
Class: Metabolism > Lipid metabolism

## Reactions
  3-Oxohexanoyl-CoA <=> Butanoyl-CoA + Acetyl-CoA. Acetyl-CoA + Butanoyl-CoA <=> CoA + 3-Oxohexanoyl-CoA (R01177, EC 2.3.1.9). Catalysed by acetyl-CoA C-acetyltransferase: RJ40_08450.
  Acetoacetyl-CoA <=> Acetyl-CoA. 2 Acetyl-CoA <=> CoA + Acetoacetyl-CoA (R00238, EC 2.3.1.9). Catalysed by acetyl-CoA C-acetyltransferase: RJ40_08450.
  Hexadecanoic acid <=> Palmitoyl-CoA. ATP + Hexadecanoic acid + CoA <=> AMP + Palmitoyl-CoA + Diphosphate (R01280, EC 6.2.1.3). Catalysed by long-chain-fatty-acid---CoA ligase: RJ40_06655.
  Primary alcohol <=> Aldehyde. Primary alcohol + NAD+ <=> Aldehyde + NADH + H+ (R00623, EC 1.1.1.1). Catalysed by alcohol dehydrogenase: RJ40_08525, RJ40_08560.

## Modules complete in this genome
  beta-Oxidation, acyl-CoA synthesis (M00086)
